A KEGG organism pathway
Organism: Pistacia vera (pistachio) (Eukaryotes > Plants > Eudicots > Sumac family)
Projected from a reference pathway through KEGG orthologs, so not all of it need apply to this organism.

## Reaction sequence 1
(1) Pantothenate => D-4'-Phosphopantothenate. ATP + Pantothenate <=> ADP + D-4'-Phosphopantothenate (R03018, EC 2.7.1.33). Catalysed by type II pantothenate kinase: 116135457.
(2) D-4'-Phosphopantothenate => (R)-4'-Phosphopantothenoyl-L-cysteine. ATP + D-4'-Phosphopantothenate + L-Cysteine <=> AMP + Diphosphate + (R)-4'-Phosphopantothenoyl-L-cysteine (R04230, EC 6.3.2.51). Catalysed by phosphopantothenate---cysteine ligase (ATP): 116126091, 116131539.
(3) (R)-4'-Phosphopantothenoyl-L-cysteine => Pantetheine 4'-phosphate. (R)-4'-Phosphopantothenoyl-L-cysteine <=> Pantetheine 4'-phosphate + CO2 (R03269, EC 4.1.1.36). Catalysed by phosphopantothenoylcysteine decarboxylase: 116110067, 116142245, 116142247, 116146982.
(4) Pantetheine 4'-phosphate <=> Dephospho-CoA. ATP + Pantetheine 4'-phosphate <=> Diphosphate + Dephospho-CoA (R03035, EC 2.7.7.3). Catalysed by pantetheine-phosphate adenylyltransferase: 116113118, 116129039.
(5) Dephospho-CoA => CoA. ATP + Dephospho-CoA <=> ADP + CoA (R00130, EC 2.7.1.24). Catalysed by dephospho-CoA kinase: 116117103, 116141305.

## Reaction sequence 2
(1) Uracil <=> 5,6-Dihydrouracil. 5,6-Dihydrouracil + NADP+ <=> Uracil + NADPH + H+ (R00978, EC 1.3.1.2). Catalysed by dihydropyrimidine dehydrogenase (NADP+): 116137926.
(2) 5,6-Dihydrouracil => 3-Ureidopropionate. 5,6-Dihydrouracil + H2O <=> 3-Ureidopropionate (R02269, EC 3.5.2.2). Catalysed by dihydropyrimidinase: 116126770.
(3) 3-Ureidopropionate => beta-Alanine. 3-Ureidopropionate + H2O <=> beta-Alanine + CO2 + Ammonia (R00905, EC 3.5.1.6). Catalysed by beta-ureidopropionase: 116106473, 116143050.
(4) New starting compound: Thymine => (R)-5,6-Dihydrothymine. (R)-5,6-Dihydrothymine + NADP+ <=> Thymine + NADPH + H+ (R01415, EC 1.3.1.2). Catalysed by dihydropyrimidine dehydrogenase (NADP+): 116137926.
(5) (R)-5,6-Dihydrothymine => (R)-3-Ureidoisobutyrate. (R)-5,6-Dihydrothymine + H2O <=> (R)-3-Ureidoisobutyrate (R03055, EC 3.5.2.2). Catalysed by dihydropyrimidinase: 116126770.
(6) (R)-3-Ureidoisobutyrate => (R)-3-Amino-2-methylpropanoate. (R)-3-Ureidoisobutyrate + H2O <=> (R)-3-Amino-2-methylpropanoate + CO2 + Ammonia (R04666, EC 3.5.1.6). Catalysed by beta-ureidopropionase: 116106473, 116143050.

## Reaction sequence 3 (genes listed for only part of it)
(1) 3-Methyl-2-oxobutanoic acid => 2-Dehydropantoate. 5,10-Methylenetetrahydrofolate + 3-Methyl-2-oxobutanoic acid + H2O <=> Tetrahydrofolate + 2-Dehydropantoate (R01226, EC 2.1.2.11). Catalysed by 3-methyl-2-oxobutanoate hydroxymethyltransferase: 116119671.
(2) 2-Dehydropantoate <=> (R)-Pantoate. Reaction R02472. No gene is listed for this step.
(3) New starting compound: Spermine => 3-Aminopropanal. Spermine + Oxygen + H2O <=> Spermidine + 3-Aminopropanal + Hydrogen peroxide (R09076, EC 1.5.3.17). Catalysed by polyamine oxidase: 116114956, 116117567, 116124566.
(4) 3-Aminopropanal => beta-Alanine. 3-Aminopropanal + NAD+ + H2O <=> beta-Alanine + NADH + H+ (R00904, EC 1.2.1.3). Catalysed by aldehyde dehydrogenase (NAD+): 116108488, 116112922, 116118005, 116118956, 116121347, 116122879, 116131598, 116135665.
(5) (R)-Pantoate + beta-Alanine => Pantothenate. ATP + (R)-Pantoate + beta-Alanine <=> AMP + Diphosphate + Pantothenate (R02473, EC 6.3.2.1). Catalysed by pantoate--beta-alanine ligase: 116136811.

## Further reactions
* L-Valine <=> 3-Methyl-2-oxobutanoic acid. L-Valine + 2-Oxoglutarate <=> 3-Methyl-2-oxobutanoic acid + L-Glutamate (R01214, EC 2.6.1.42). Catalysed by branched-chain amino acid aminotransferase: 116105151, 116105153, 116105155, 116105158, 116114929, 116114932, 116118290, 116119541, 116133654, 116145363.
* Pantetheine 4'-phosphate <=> Dephospho-CoA. Dephospho-CoA + H2O <=> Pantetheine 4'-phosphate + AMP (R03036, EC 3.6.1.9). Catalysed by ectonucleotide pyrophosphatase/phosphodiesterase family member 1/3: 116110307, 116110319.
* CoA + Apo-[acyl-carrier protein] => Acyl-carrier protein + Adenosine 3',5'-bisphosphate. CoA + Apo-[acyl-carrier protein] <=> Adenosine 3',5'-bisphosphate + Acyl-carrier protein (R01625, EC 2.7.8.-). Catalysed by 4'-phosphopantetheinyl transferase: 116116246, 116137287, 116140188, 116141398.
* Pyruvate => (S)-2-Acetolactate. (S)-2-Acetolactate + CO2 <=> 2 Pyruvate (R00226, EC 2.2.1.6). Catalysed by acetolactate synthase I/II/III large subunit: 116106825, 116138344; acetolactate synthase I/III small subunit: 116116588, 116146542.
* (S)-2-Acetolactate => (R)-2,3-Dihydroxy-3-methylbutanoate. (R)-2,3-Dihydroxy-3-methylbutanoate + NADP+ <=> (S)-2-Acetolactate + NADPH + H+ (R04439, EC 1.1.1.86). Catalysed by ketol-acid reductoisomerase: 116126721, 116143121.
* (R)-2,3-Dihydroxy-3-methylbutanoate => 3-Methyl-2-oxobutanoic acid. (R)-2,3-Dihydroxy-3-methylbutanoate <=> 3-Methyl-2-oxobutanoic acid + H2O (R04441, EC 4.2.1.9). Catalysed by dihydroxy-acid dehydratase: 116107391.
* Pantetheine => Pantetheine 4'-phosphate. ATP + Pantetheine <=> ADP + Pantetheine 4'-phosphate (R02971, EC 2.7.1.33). Catalysed by type II pantothenate kinase: 116135457.
* N-((R)-Pantothenoyl)-L-cysteine => (R)-4'-Phosphopantothenoyl-L-cysteine. ATP + N-((R)-Pantothenoyl)-L-cysteine <=> ADP + (R)-4'-Phosphopantothenoyl-L-cysteine (R04391, EC 2.7.1.33). Catalysed by type II pantothenate kinase: 116135457.

The pathway described above: Pantothenate and CoA biosynthesis - Pistacia vera (pistachio)
KEGG pathway pvy00770
Class: Metabolism > Metabolism of cofactors and vitamins

## Modules complete in this genome
* Valine/isoleucine biosynthesis, pyruvate => valine / 2-oxobutanoate => isoleucine (M00019)
* Pyrimidine degradation, uracil => beta-alanine, thymine => 3-aminoisobutanoate (M00046)
* Coenzyme A biosynthesis, pantothenate => CoA (M00120)
